Organism: Aspergillus arachidicola. Proteins placed by automatic annotation (unreviewed entries).

Sub-pathway: formate from formaldehyde (glutathione route)
Step 1 of 3: S-(hydroxymethyl)glutathione synthase (EC 4.4.1.22). Genes: AARAC_000670 (A0A2G7FWQ8)
  S-(hydroxymethyl)glutathione = glutathione + formaldehyde [RHEA:22488]

Pathway: formaldehyde degradation (one-carbon metabolism) in Aspergillus arachidicola.
